Polypeptide chain elongation in Fervidobacterium ngatamarikiense

Class: Protein biosynthesis. Proteins placed by automatic annotation (unreviewed entries).

Other members. Genes: efp (JM64_04910, A0A172T327)
